Lysine metabolism in Hafnia alvei ERR2221402
Subsystem of AGORA2 Hafnia alvei ERR2221402, a genome-scale metabolic model of Hafnia alvei ERR2221402, version 2.01. It holds 9 reactions and 12 genes.
Reactions are grouped by the subsystem they have in other AGORA2 strains.

1. N-acetyl-L,L-diaminopimelate deacetylase, EC 3.5.1.47
   H2O + N6-Acetyl-LL-2,6-diaminoheptanedioate <-> LL-2,6-Diaminoheptanedioate + Acetate  (cytoplasm)
   Genes: ERR2221402.contigs.RAST.CDS.1833

2. diaminopimelate epimerase, EC 5.1.1.7
   LL-2,6-Diaminoheptanedioate <-> meso-2,6-Diaminoheptanedioate  (cytoplasm)
   Genes: ERR2221402.contigs.RAST.CDS.512

3. diaminopimelate decarboxylase, EC 4.1.1.20
   meso-2,6-Diaminoheptanedioate + H+ -> CO2 + L-lysine  (cytoplasm)
   Genes: ERR2221402.contigs.RAST.CDS.2897 or ERR2221402.contigs.RAST.CDS.200

4. Lysine 2,3-aminomutase (EC 5.4.3.2)
   L-lysine <-> (3S)-3,6-Diaminohexanoate  (cytoplasm)
   Genes: ERR2221402.contigs.RAST.CDS.3739

5. lysine decarboxylase, EC 4.1.1.18
   H+ + L-lysine -> 1,5-Diaminopentane + CO2  (cytoplasm)
   Genes: ERR2221402.contigs.RAST.CDS.4151 or ERR2221402.contigs.RAST.CDS.1024 or ERR2221402.contigs.RAST.CDS.747 or ERR2221402.contigs.RAST.CDS.2164

6. L-2-Amino-6-oxopimelate conversion to 2,3,4,5-Tetrahydrodipicolinate (spontaneous)
   L-2-Amino-6-oxopimelate -> H2O + H+ + 2,3,4,5-Tetrahydrodipicolinate  (cytoplasm)

7. tetrahydrodipicolinate succinylase, EC 2.3.1.117
   H2O + Succinyl-CoA + 2,3,4,5-Tetrahydrodipicolinate -> CoA + N-Succinyl-2-L-amino-6-oxoheptanedioate  (cytoplasm)
   Genes: ERR2221402.contigs.RAST.CDS.773

8. succinyldiaminopimelate transaminase, EC 2.6.1.17
   2-Oxoglutarate + N-Succinyl-LL-2,6-diaminoheptanedioate <-> L-glutamate + N-Succinyl-2-L-amino-6-oxoheptanedioate  (cytoplasm)
   Genes: ERR2221402.contigs.RAST.CDS.2088

9. succinyl-diaminopimelate desuccinylase, EC 3.5.1.18
   H2O + N-Succinyl-LL-2,6-diaminoheptanedioate -> LL-2,6-Diaminoheptanedioate + Succinate  (cytoplasm)
   Genes: ERR2221402.contigs.RAST.CDS.4568

Genes: ERR2221402.contigs.RAST.CDS.1833, ERR2221402.contigs.RAST.CDS.2897, ERR2221402.contigs.RAST.CDS.200, ERR2221402.contigs.RAST.CDS.512, ERR2221402.contigs.RAST.CDS.3739, ERR2221402.contigs.RAST.CDS.4151, ERR2221402.contigs.RAST.CDS.1024, ERR2221402.contigs.RAST.CDS.747, ERR2221402.contigs.RAST.CDS.2164, ERR2221402.contigs.RAST.CDS.4568, ERR2221402.contigs.RAST.CDS.2088, ERR2221402.contigs.RAST.CDS.773